A KEGG organism pathway
Organism: Athene cunicularia (burrowing owl) (Eukaryotes > Animals > Birds > Strigiformes)
The steps and any description are KEGG's general ones. This genome's genes are matched to them by orthology.
Only part of this genome's gene assignments is listed here.

[Reactions]
(Glc)3 (GlcNAc)2 (Man)9 (PP-Dol)1 + Protein asparagine => Dolichyl diphosphate + (Glc)3 (GlcNAc)2 (Man)9 (Asn)1. Protein asparagine + G00008 <=> Dolichyl diphosphate + G00009 (R05976, EC 2.4.99.18). Catalysed by dolichyl-diphosphooligosaccharide---protein glycosyltransferase: STT3B (113477366), STT3A (113488556); dolichyl-diphosphooligosaccharide---protein glycosyltransferase subunit 1 (ribophorin I): RPN1 (113484809); dolichyl-diphosphooligosaccharide---protein glycosyltransferase subunit 2 (ribophorin II): RPN2 (113487653); dolichyl-diphosphooligosaccharide---protein glycosyltransferase subunit DAD1/OST2: DAD1 (113489118); dolichyl-diphosphooligosaccharide---protein glycosyltransferase subunit MAGT1/TUSC3: TUSC3 (113479229), MAGT1 (113480103); oligosaccharyltransferase complex subunit OSTC: OSTC (113479746); transmembrane protein 258: TMEM258 (113481052).
(GlcNAc)2 (Man)9 (Asn)1 => (GlcNAc)2 (Man)8 (Asn)1. H2O + G00011 <=> D-Mannose + G10694 (R06722, EC 3.2.1.209). Catalysed by endoplasmic reticulum Man9GlcNAc2 1,2-alpha-mannosidase: MAN1B1 (113486627).
(GlcNAc)2 (Man)8 (Asn)1 => (GlcNAc)2 (Man)5 (Asn)1. G10694 + 3 H2O <=> G00012 + 3 D-Mannose (R12479, EC 3.2.1.113). Catalysed by mannosyl-oligosaccharide alpha-1,2-mannosidase: MAN1A1 (113478539), MAN1A2 (113486782), MAN1C1 (113488235).
(GlcNAc)3 (Man)5 (Asn)1 => (GlcNAc)3 (Man)3 (Asn)1. G00013 + 2 H2O <=> G00014 + 2 alpha-D-Mannose (R05984, EC 3.2.1.114). Catalysed by alpha-mannosidase II: MAN2A2 (113484037), MAN2A1 (113489918).
(GlcNAc)3 (Man)3 (Asn)1 => (GlcNAc)4 (Man)3 (Asn)1. UDP-N-acetyl-D-glucosamine + G00014 <=> UDP + G00015 (R05985, EC 2.4.1.143). Catalysed by alpha-1,6-mannosyl-glycoprotein beta-1,2-N-acetylglucosaminyltransferase: MGAT2 (113480379).
(GlcNAc)4 (Man)3 (Asn)1 => Core fucose. GDP-L-fucose + G00015 <=> GDP + Core fucose (R05988, EC 2.4.1.68). Catalysed by glycoprotein 6-alpha-L-fucosyltransferase: FUT8 (113480586).
Core fucose => (Gal)2 (GlcNAc)4 (LFuc)1 (Man)3 (Asn)1. 2 UDP-D-galactose + Core fucose <=> 2 UDP + G00017 (R05989, EC 2.4.1.38). Catalysed by beta-1,4-galactosyltransferase 1: B4GALT1 (113490200); beta-1,4-galactosyltransferase 2: B4GALT2 (113483103); beta-1,4-galactosyltransferase 3: B4GALT3 (113485122).
(GlcNAc)3 (Man)3 (Asn)1 => (GlcNAc)3 (LFuc)1 (Man)3 (Asn)1. GDP-L-fucose + G00014 <=> GDP + G10770 (R09319, EC 2.4.1.68). Catalysed by glycoprotein 6-alpha-L-fucosyltransferase: FUT8.
(Gal)1 (GlcNAc)3 (LFuc)1 (Man)3 (Asn)1 => (Gal)1 (GlcNAc)2 (LFuc)1 (Man)3 (Asn)1. G13057 + H2O <=> N-Acetyl-D-glucosamine + G13058 (R09323, EC 3.2.1.52). Catalysed by hexosaminidase: 113485892, HEXD (113486828).
UDP-N-acetyl-D-glucosamine + N-Acetyl-D-glucosaminyldiphosphodolichol <=> UDP + N,N'-Chitobiosyldiphosphodolichol (R05970, EC 2.4.1.141). Catalysed by beta-1,4-N-acetylglucosaminyltransferase: ALG13 (113480153); beta-1,4-N-acetylglucosaminyltransferase: ALG14 (113483106).
GDP-D-mannose + N,N'-Chitobiosyldiphosphodolichol <=> GDP + G00003 (R05972, EC 2.4.1.142). Catalysed by beta-1,4-mannosyltransferase: ALG1 (113485519).
GDP-D-mannose + G00003 <=> GDP + G00004 (R05973, EC 2.4.1.132). Catalysed by alpha-1,3/alpha-1,6-mannosyltransferase: ALG2 (113477198).
UDP-N-acetyl-D-glucosamine + G00015 <=> UDP + G00020 (R05987, EC 2.4.1.145). Catalysed by alpha-1,3-mannosylglycoprotein beta-1,4-N-acetylglucosaminyltransferase A/B: MGAT4A (113479732), MGAT4B (113485202), MGAT4D (113490483).
G00005 + GDP-D-mannose <=> G10526 + GDP (R06127, EC 2.4.1.131). Catalysed by alpha-1,2-mannosyltransferase: ALG11 (113482708).
G10526 + GDP-D-mannose <=> G00006 + GDP (R06128, EC 2.4.1.131). Catalysed by alpha-1,2-mannosyltransferase: ALG11.
GDP-D-mannose + G00004 <=> GDP + G00005 (R06238, EC 2.4.1.257). Catalysed by alpha-1,3/alpha-1,6-mannosyltransferase: ALG2.
Dolichyl phosphate D-mannose + G00006 <=> Dolichyl phosphate + G10595 (R06258, EC 2.4.1.258). Catalysed by alpha-1,3-mannosyltransferase: ALG3 (113483436).
Dolichyl phosphate D-mannose + G10596 <=> Dolichyl phosphate + G10597 (R06260, EC 2.4.1.260). Catalysed by alpha-1,6-mannosyltransferase: ALG12 (113491358).
Dolichyl phosphate D-mannose + G10597 <=> Dolichyl phosphate + G00007 (R06261, EC 2.4.1.261). Catalysed by alpha-1,2-mannosyltransferase: ALG9 (113488541).

[Interactions and regulation (reference wiring, genes placed by orthology)]
MAN1B1 is linked to MAN1A1/MAN1A2/MAN1C1 (relation type not given).
MAN2A2/MAN2A1 is linked to MGAT2 (relation type not given).

[Other genes on the map]
ST3GAL3 (113482641): N-acetyllactosaminide alpha-2,3-sialyltransferase (sialyltransferase 6) [K00781; EC 2.4.3.6]
B4GALNT3 (113487437): beta-1,4-N-acetylgalactosaminyltransferase 3 [K09656; EC 2.4.1.244]
B4GALNT4 (113481121): beta-1,4-N-acetylgalactosaminyltransferase 4 [K09657; EC 2.4.1.244]
CHST8 (113484272): carbohydrate 4-sulfotransferase 8 [K09672; EC 2.8.2.-]
CHST9 (113477297): carbohydrate 4-sulfotransferase 9 [K09673; EC 2.8.2.-]
113480693: carbohydrate 4-sulfotransferase 9 [K09673; EC 2.8.2.-]
HEXA (113483838): hexosaminidase [K12373; EC 3.2.1.52]
HEXB (113490227): hexosaminidase [K12373; EC 3.2.1.52]
113488971: alpha-1,3-mannosylglycoprotein beta-1,4-N-acetylglucosaminyltransferase C [K13748; EC 2.4.1.201, 2.4.1.145]
MGAT4C (113491133): alpha-1,3-mannosylglycoprotein beta-1,4-N-acetylglucosaminyltransferase C [K13748; EC 2.4.1.201, 2.4.1.145]

The pathway described above: Various types of N-glycan biosynthesis - Athene cunicularia (burrowing owl)
KEGG pathway acun00513
Class: Metabolism > Glycan biosynthesis and metabolism
